Organism: Salix purpurea
Source: PlantRegMap
Method: promoter scan with the factor's binding motif, no further support

Genes with the motif in their promoter (414):
SapurV1A.0233s0090, SapurV1A.1167s0070, SapurV1A.0111s0040, SapurV1A.0137s0210, SapurV1A.0004s0690, SapurV1A.2954s0010, SapurV1A.1000s0020, SapurV1A.0963s0120, SapurV1A.0583s0100, SapurV1A.1227s0010, SapurV1A.1146s0030, SapurV1A.0045s0350, SapurV1A.0248s0350, SapurV1A.0445s0200, SapurV1A.0272s0220, SapurV1A.3695s0010, SapurV1A.0131s0040, SapurV1A.0513s0030, SapurV1A.0523s0090, SapurV1A.0673s0090, SapurV1A.3543s0010, SapurV1A.1018s0130, SapurV1A.0666s0010, SapurV1A.0039s0700, SapurV1A.0028s0730,
SapurV1A.1081s0060, SapurV1A.0213s0100, SapurV1A.0006s0700, SapurV1A.0017s0800, SapurV1A.0014s0690, SapurV1A.0095s0730, SapurV1A.0577s0040, SapurV1A.0233s0120, SapurV1A.0127s0070, SapurV1A.2132s0020, SapurV1A.1017s0060, SapurV1A.0325s0240, SapurV1A.1005s0060, SapurV1A.4030s0010, SapurV1A.0594s0100, SapurV1A.0113s0210, SapurV1A.0092s0020, SapurV1A.2306s0040, SapurV1A.0456s0050, SapurV1A.0430s0060, SapurV1A.2447s0020, SapurV1A.0681s0050, SapurV1A.2748s0010, SapurV1A.4393s0010, SapurV1A.0253s0390,
SapurV1A.0021s0940, SapurV1A.0307s0160, SapurV1A.0732s0100, SapurV1A.0069s0280, SapurV1A.1617s0100, SapurV1A.0959s0060, SapurV1A.0205s0340, SapurV1A.1139s0080, SapurV1A.0306s0360, SapurV1A.0070s0320, SapurV1A.2028s0030, SapurV1A.1129s0040, SapurV1A.2722s0040, SapurV1A.1304s0030, SapurV1A.0139s0140, SapurV1A.0747s0090, SapurV1A.0083s0300, SapurV1A.0019s0630, SapurV1A.0128s0220, SapurV1A.1668s0010, SapurV1A.3505s0010, SapurV1A.0873s0040, SapurV1A.1225s0100, SapurV1A.0168s0500, SapurV1A.1829s0020,
SapurV1A.0146s0120, SapurV1A.0016s0700, SapurV1A.0245s0130, SapurV1A.0095s0380, SapurV1A.0288s0170, SapurV1A.0009s0800, SapurV1A.1564s0060, SapurV1A.1655s0050, SapurV1A.0020s0450, SapurV1A.0167s0280, SapurV1A.1360s0120, SapurV1A.0380s0030, SapurV1A.0923s0150, SapurV1A.0021s0670, SapurV1A.0023s0580, SapurV1A.0184s0150, SapurV1A.0289s0220, SapurV1A.0035s0280, SapurV1A.0018s0120, SapurV1A.0604s0110, SapurV1A.1065s0100, SapurV1A.0007s0470, SapurV1A.0073s0190, SapurV1A.0052s0250, SapurV1A.0595s0090,
SapurV1A.2548s0030, SapurV1A.1110s0020, SapurV1A.0243s0260, SapurV1A.1447s0090, SapurV1A.2367s0020, SapurV1A.0508s0160, SapurV1A.0342s0180, SapurV1A.1761s0010, SapurV1A.2228s0030, SapurV1A.0144s0120, SapurV1A.1530s0040, SapurV1A.0923s0010, SapurV1A.2298s0040, SapurV1A.0671s0100, SapurV1A.0643s0130, SapurV1A.0181s0240, SapurV1A.0122s0060, SapurV1A.0200s0380, SapurV1A.0030s0080, SapurV1A.0024s0220, SapurV1A.0445s0160, SapurV1A.0577s0050, SapurV1A.0205s0320, SapurV1A.0514s0290, SapurV1A.0460s0210,
SapurV1A.0647s0120, SapurV1A.0395s0140, SapurV1A.0180s0160, SapurV1A.0254s0140, SapurV1A.0024s0070, SapurV1A.0004s0880, SapurV1A.0651s0080, SapurV1A.0006s1490, SapurV1A.0017s0320, SapurV1A.0202s0020, SapurV1A.0522s0130, SapurV1A.0080s0290, SapurV1A.1641s0030, SapurV1A.1551s0050, SapurV1A.0038s0770, SapurV1A.0272s0250, SapurV1A.0041s0030, SapurV1A.0031s0510, SapurV1A.0282s0030, SapurV1A.0621s0090, SapurV1A.0014s1210, SapurV1A.0194s0070, SapurV1A.0158s0490, SapurV1A.0490s0240, SapurV1A.0128s0320,
SapurV1A.0070s0470, SapurV1A.0667s0040, SapurV1A.0167s0290, SapurV1A.0171s0360, SapurV1A.0050s0390, SapurV1A.1989s0020, SapurV1A.0540s0050, SapurV1A.0856s0090, SapurV1A.0504s0240, SapurV1A.0129s0460, SapurV1A.1897s0040, SapurV1A.0060s0180, SapurV1A.1954s0020, SapurV1A.0294s0020, SapurV1A.1016s0070, SapurV1A.0088s0700, SapurV1A.0599s0050, SapurV1A.0487s0020, SapurV1A.0018s0710, SapurV1A.1357s0070, SapurV1A.0659s0050, SapurV1A.1012s0010, SapurV1A.0823s0020, SapurV1A.0130s0130, SapurV1A.0151s0120,
SapurV1A.0362s0300, SapurV1A.1774s0010, SapurV1A.0543s0020, SapurV1A.0270s0070, SapurV1A.0444s0020, SapurV1A.4404s0010, SapurV1A.0800s0130, SapurV1A.1429s0060, SapurV1A.0032s0600, SapurV1A.0792s0020, SapurV1A.1870s0030, SapurV1A.5706s0010, SapurV1A.0047s0740, SapurV1A.3359s0010, SapurV1A.0321s0230, SapurV1A.0136s0050, SapurV1A.0001s1210, SapurV1A.0016s1100, SapurV1A.0101s0110, SapurV1A.0234s0180, SapurV1A.0023s0390, SapurV1A.0036s0680, SapurV1A.0036s0270, SapurV1A.4668s0010, SapurV1A.0153s0150,
SapurV1A.6297s0010, SapurV1A.6030s0010, SapurV1A.0187s0380, SapurV1A.1287s0030, SapurV1A.0664s0090, SapurV1A.2754s0020, SapurV1A.0008s0600, SapurV1A.0540s0150, SapurV1A.0004s1050, SapurV1A.0044s0690, SapurV1A.0040s0090, SapurV1A.0198s0340, SapurV1A.0030s0090, SapurV1A.1760s0020, SapurV1A.4051s0020, SapurV1A.0042s0520, SapurV1A.0667s0210, SapurV1A.0024s0880, SapurV1A.3518s0020, SapurV1A.0931s0010, SapurV1A.0514s0270, SapurV1A.0626s0070, SapurV1A.0140s0330, SapurV1A.1655s0010, SapurV1A.0660s0170,
SapurV1A.0075s0220, SapurV1A.0079s0400, SapurV1A.0010s1210, SapurV1A.0759s0150, SapurV1A.0605s0010, SapurV1A.0350s0200, SapurV1A.0961s0160, SapurV1A.0107s0220, SapurV1A.0886s0060, SapurV1A.0353s0180, SapurV1A.0975s0060, SapurV1A.1529s0080, SapurV1A.0444s0270, SapurV1A.0065s0500, SapurV1A.0083s0440, SapurV1A.0001s0280, SapurV1A.1501s0030, SapurV1A.7727s0010, SapurV1A.0261s0280, SapurV1A.0067s0110, SapurV1A.0285s0210, SapurV1A.1248s0040, SapurV1A.0539s0150, SapurV1A.0569s0190, SapurV1A.0129s0190,
SapurV1A.2162s0020, SapurV1A.1809s0030, SapurV1A.0056s0610, SapurV1A.0237s0240, SapurV1A.1646s0030, SapurV1A.0086s0270, SapurV1A.1017s0010, SapurV1A.0624s0150, SapurV1A.1150s0100, SapurV1A.0319s0180, SapurV1A.0089s0750, SapurV1A.0175s0090, SapurV1A.0072s0430, SapurV1A.0029s0430, SapurV1A.0224s0010, SapurV1A.3163s0020, SapurV1A.0014s0700, SapurV1A.0529s0010, SapurV1A.0307s0040, SapurV1A.4282s0010, SapurV1A.0002s0880, SapurV1A.0782s0040, SapurV1A.0228s0100, SapurV1A.0020s0720, SapurV1A.0530s0130,
SapurV1A.1013s0010, SapurV1A.0494s0120, SapurV1A.0126s0350, SapurV1A.0032s0580, SapurV1A.0241s0250, SapurV1A.0345s0320, SapurV1A.0618s0090, SapurV1A.0017s0310, SapurV1A.0060s0310, SapurV1A.1044s0040, SapurV1A.0364s0160, SapurV1A.0724s0090, SapurV1A.0194s0210, SapurV1A.0971s0040, SapurV1A.0068s0540, SapurV1A.2092s0020, SapurV1A.0254s0070, SapurV1A.0006s0450, SapurV1A.0042s0690, SapurV1A.0188s0350, SapurV1A.1475s0030, SapurV1A.0102s0330, SapurV1A.0041s0050, SapurV1A.0055s0050, SapurV1A.3294s0020,
SapurV1A.0963s0130, SapurV1A.0161s0040, SapurV1A.0124s0100, SapurV1A.5148s0010, SapurV1A.0570s0020, SapurV1A.0272s0060, SapurV1A.0037s0740, SapurV1A.1149s0090, SapurV1A.0038s0400, SapurV1A.0089s0470, SapurV1A.4199s0010, SapurV1A.0018s0890, SapurV1A.6484s0010, SapurV1A.0412s0050, SapurV1A.0508s0170, SapurV1A.0307s0030, SapurV1A.1449s0030, SapurV1A.0970s0080, SapurV1A.0281s0310, SapurV1A.0021s0270, SapurV1A.0445s0150, SapurV1A.0410s0190, SapurV1A.0274s0120, SapurV1A.0414s0010, SapurV1A.0175s0280,
SapurV1A.3753s0040, SapurV1A.0030s0100, SapurV1A.1248s0030, SapurV1A.0072s0530, SapurV1A.0050s0580, SapurV1A.0660s0120, SapurV1A.0620s0070, SapurV1A.0773s0160, SapurV1A.0010s1070, SapurV1A.0796s0050, SapurV1A.0463s0060, SapurV1A.0316s0120, SapurV1A.1889s0010, SapurV1A.0195s0190, SapurV1A.0037s0720, SapurV1A.0062s0210, SapurV1A.0198s0030, SapurV1A.0141s0290, SapurV1A.1172s0070, SapurV1A.0664s0130, SapurV1A.0363s0170, SapurV1A.0039s0500, SapurV1A.0180s0040, SapurV1A.0021s0770, SapurV1A.0001s0100,
SapurV1A.0018s0110, SapurV1A.0168s0380, SapurV1A.0218s0410, SapurV1A.0796s0040, SapurV1A.0056s0710, SapurV1A.0450s0200, SapurV1A.1005s0030, SapurV1A.1336s0050, SapurV1A.0747s0080, SapurV1A.0333s0210, SapurV1A.0389s0240, SapurV1A.0544s0250, SapurV1A.0957s0070, SapurV1A.0006s0170, SapurV1A.5166s0010, SapurV1A.0125s0250, SapurV1A.0857s0010, SapurV1A.0321s0090, SapurV1A.0478s0100, SapurV1A.2112s0010, SapurV1A.0167s0240, SapurV1A.1005s0070, SapurV1A.0006s0310, SapurV1A.0046s0280, SapurV1A.0629s0240,
SapurV1A.0487s0170, SapurV1A.0006s0260, SapurV1A.0074s0150, SapurV1A.0297s0060, SapurV1A.0493s0270, SapurV1A.0722s0110, SapurV1A.0249s0050, SapurV1A.0611s0130, SapurV1A.0006s0890, SapurV1A.5283s0010, SapurV1A.0320s0130, SapurV1A.1173s0010, SapurV1A.0019s0530, SapurV1A.0006s0850, SapurV1A.0226s0140, SapurV1A.0618s0180, SapurV1A.0775s0160, SapurV1A.0036s0110, SapurV1A.2567s0010, SapurV1A.0273s0030, SapurV1A.0756s0050, SapurV1A.2944s0020, SapurV1A.0959s0030, SapurV1A.0033s0160, SapurV1A.0733s0150,
SapurV1A.0783s0180, SapurV1A.0209s0140, SapurV1A.0155s0280, SapurV1A.3131s0010, SapurV1A.1278s0040, SapurV1A.3309s0020, SapurV1A.0093s0070, SapurV1A.1996s0020, SapurV1A.0032s0320, SapurV1A.2069s0040, SapurV1A.1087s0080, SapurV1A.0924s0130, SapurV1A.1178s0050, SapurV1A.0262s0310

Regulon: SapurV1A.0400s0160 targets
